Clusters of the STRING functional association network
Organism: Salinispora tropica CNB-440

Mixed, incl. DUF35 OB-fold domain, acyl-CoA-associated, and Lipid oxidation: ABP55085.1, ABP55086.1, ABP55087.1, ABP55088.1, ABP55122.1, ABP55123.1
Mixed, incl. DUF35 OB-fold domain, acyl-CoA-associated, and MaoC like domain: ABP55065.1, ABP55066.1, ABP55067.1, ABP55068.1, ABP55069.1
Acyl-CoA dehydrogenase/oxidase C-terminal: ABP55058.1, ABP55059.1, ABP55061.1, ABP55062.1, ABP55063.1
Steroid degradation: ABP55073.1, ABP55116.1, ABP55118.1, ABP55119.1, ABP55120.1
Mixed, incl. Lipase EstA/Esterase EstB, and Undecaprenyldiphospho-muramoylpentapeptide beta-N-acetylglucosaminyltransferase activity: ABP53125.1, ABP53204.1, ABP53241.1, ABP53644.1, ABP54533.1, ABP54858.1, ABP55595.1
Steroid degradation: ABP55111.1, ABP55112.1, ABP55113.1, ABP55114.1, ABP55115.1
Mixed, incl. Glyoxalase/Bleomycin resistance protein/Dioxygenase superfamily, and O-methyltransferase domain: ABP55251.1, ABP55252.1, ABP55253.1, ABP55254.1, ABP55255.1, ABP55256.1
Mixed, incl. SCP-2 sterol transfer family, and HTH-type transcriptional repressor KstR2, C-terminal: ABP52621.1, ABP52622.1, ABP52623.1, ABP56403.1, ABP56404.1
KR domain, and HAD-superfamily hydrolase,subfamily IIIA: ABP52892.1, ABP52893.1, ABP53199.1, ABP53501.1, ABP53613.1, ABP54641.1, ABP54818.1, ABP54819.1, ABP54820.1, ABP54821.1, ABP55046.1, ABP55075.1, ABP55121.1, ABP55408.1, ABP55462.1, ABP56235.1, ABP56236.1
KR domain: ABP52892.1, ABP52893.1, ABP53199.1, ABP53501.1, ABP54641.1, ABP55046.1, ABP55075.1, ABP55121.1, ABP55408.1, ABP55462.1
3-hydroxyacyl-CoA dehydrogenase activity, and KR domain: ABP53501.1, ABP54641.1, ABP55046.1, ABP55121.1, ABP55462.1
Mixed, incl. HAD-superfamily hydrolase,subfamily IIIA, and MmyB-like transcription regulator ligand binding: ABP53613.1, ABP54818.1, ABP54819.1, ABP54820.1, ABP54821.1
Mostly uncharacterized, incl. Biotin-lipoyl like, and Hydrocarbon metabolic process: ABP56744.1, ABP56745.1, ABP56746.1, nth, ABP56748.1, ABP56751.1, ABP56752.1, ABP56753.1, ABP56755.1, ABP56756.1, ABP56757.1
Mixed, incl. Biotin-lipoyl like, and Hydrocarbon metabolic process: ABP56751.1, ABP56752.1, ABP56753.1, ABP56755.1, ABP56756.1, ABP56757.1
Mixed, incl. Capsule synthesis protein, CapA, and Endonuclease III-like, conserved site-2: ABP56744.1, ABP56745.1, ABP56746.1, nth, ABP56748.1
Mixed, incl. Organelle membrane, and AraC-like ligand binding domain: ABP54944.1, ABP54945.1, ABP54946.1, ABP54947.1, ABP54948.1, ABP54952.1
Mixed, incl. Biosynthesis of vancomycin group antibiotics, and Tyrosine metabolism: ABP54922.1, ABP54923.1, ABP54924.1, ABP54925.1, ABP54926.1, ABP54927.1, ABP54928.1, ABP54930.1, ABP54931.1, ABP54934.1, ABP54935.1, ABP54936.1, ABP54938.1, ABP54939.1, ABP54943.1, ABP55171.1, ABP56678.1, ABP56684.1, ABP56685.1, ABP56686.1, ABP56788.1, ABP56789.1
4-hydroxyphenylpyruvate dioxygenase, and Styrene degradation: ABP54923.1, ABP54924.1, ABP54936.1, ABP55171.1, ABP56678.1, ABP56684.1, ABP56685.1, ABP56686.1
Mixed, incl. Iron-containing redox enzyme, and Spermidine metabolic process: ABP54928.1, ABP54930.1, ABP54931.1, ABP54934.1, ABP54935.1, ABP54938.1, ABP54939.1, ABP54943.1, ABP56788.1, ABP56789.1
Mixed, incl. Iron-containing redox enzyme, and Spermidine metabolic process: ABP54931.1, ABP54934.1, ABP54935.1, ABP54938.1, ABP54939.1
FAD-linked oxidase, C-terminal, and Thioesterase domain: ABP52758.1, ABP52759.1, ABP53413.1, ABP53651.1, ABP53652.1, ABP54366.1, ABP55021.1, ABP55072.1, ABP55285.1, ABP55401.1, ABP55555.1
FAD-linked oxidase, C-terminal, and FMN binding: ABP53651.1, ABP53652.1, ABP55021.1, ABP55285.1, ABP55555.1
ATP synthesis: atpC, atpD, atpG, atpA, atpH, atpF, atpE, atpB
Quinone binding, and Proton transmembrane transporter activity: nuoB1, ABP52877.1, nuoH, nuoI, ABP52886.1, nuoK, ABP52888.1, ABP52889.1, nuoN, ABP53137.1, ABP53178.1, ABP53243.1, ABP53245.1, ABP53246.1, nuoK-2, ABP53248.1, ABP53249.1, nuoN-2, ABP53565.1, ABP53799.1, ABP53849.1, ABP54417.1, ABP54594.1, ABP55435.1, ABP55522.1, ctaB, ABP55726.1, ABP55727.1, ABP55728.1, ABP55729.1, ABP55730.1, ABP55731.1, ABP55733.1, ABP55734.1, ABP55949.1, ABP55950.1, ABP55980.1, ABP55989.1, ABP55999.1, ABP56000.1, ABP56177.1, ABP56178.1, nuoN-3, ABP56483.1, ABP56484.1, nuoK-3, ABP56486.1, nuoI-2, nuoH-2, ABP56489.1, ABP56490.1, ABP56491.1, nuoD1, nuoC, nuoB2, nuoA, ABP56696.1, nuoD2
Quinone binding, and Peptidase M16, N-terminal: nuoB1, ABP52877.1, nuoH, nuoI, ABP52886.1, nuoK, ABP52888.1, ABP52889.1, nuoN, ABP53137.1, ABP53178.1, ABP53243.1, ABP53245.1, ABP53246.1, nuoK-2, ABP53248.1, ABP53249.1, nuoN-2, ABP53849.1, ABP54417.1, ABP55435.1, ABP55731.1, ABP55989.1, ABP55999.1, ABP56000.1, ABP56177.1, ABP56178.1, nuoN-3, ABP56483.1, ABP56484.1, nuoK-3, ABP56486.1, nuoI-2, nuoH-2, ABP56489.1, ABP56490.1, ABP56491.1, nuoD1, nuoC, nuoB2, nuoA, nuoD2
Quinone binding: nuoB1, ABP52877.1, nuoH, nuoI, ABP52886.1, nuoK, ABP52888.1, ABP52889.1, nuoN, ABP53137.1, ABP53178.1, ABP53243.1, ABP53245.1, ABP53246.1, nuoK-2, ABP53248.1, ABP53249.1, nuoN-2, ABP54417.1, ABP55435.1, ABP55731.1, ABP55989.1, nuoN-3, ABP56483.1, ABP56484.1, nuoK-3, ABP56486.1, nuoI-2, nuoH-2, ABP56489.1, ABP56490.1, ABP56491.1, nuoD1, nuoC, nuoB2, nuoA, nuoD2
Quinone binding: nuoB1, ABP52877.1, nuoH, nuoI, ABP52886.1, nuoK, ABP52888.1, ABP52889.1, nuoN, ABP53178.1, ABP53243.1, ABP53245.1, ABP53246.1, nuoK-2, ABP53248.1, ABP53249.1, nuoN-2, nuoN-3, ABP56483.1, ABP56484.1, nuoK-3, ABP56486.1, nuoI-2, nuoH-2, ABP56489.1, ABP56490.1, ABP56491.1, nuoD1, nuoC, nuoB2, nuoA, nuoD2
Quinone: nuoB1, ABP52877.1, nuoH, nuoI, ABP52886.1, nuoK, ABP52888.1, ABP52889.1, nuoN, ABP53178.1, nuoN-3, ABP56483.1, ABP56484.1, nuoK-3, ABP56486.1, nuoI-2, nuoH-2, ABP56489.1, ABP56490.1, ABP56491.1, nuoD1, nuoC, nuoB2, nuoA, nuoD2
Quinone, and Respiratory chain complex: nuoN-3, ABP56483.1, ABP56484.1, nuoK-3, ABP56486.1, nuoI-2, nuoH-2, ABP56489.1, ABP56490.1, ABP56491.1, nuoD1, nuoC, nuoB2, nuoA
Mixed, incl. Respiratory chain complex, and [NiFe]-hydrogenase, large subunit: ABP56483.1, ABP56484.1, ABP56486.1, nuoH-2, ABP56490.1, ABP56491.1, nuoD1, nuoC
Quinone: nuoN-3, nuoK-3, nuoI-2, ABP56489.1, nuoB2, nuoA
Quinone: nuoB1, ABP52877.1, nuoH, nuoI, ABP52886.1, nuoK, ABP52888.1, ABP52889.1, nuoN, ABP53178.1, nuoD2
ATP synthesis coupled electron transport, and NADH-quinone oxidoreductase, chain I: nuoI, ABP52886.1, nuoK, ABP52888.1, ABP52889.1, nuoN
ATP synthesis coupled electron transport, and NADH dehydrogenase: ABP53243.1, ABP53245.1, nuoK-2, ABP53249.1, nuoN-2
Peptidase M16, N-terminal: ABP53849.1, ABP55999.1, ABP56000.1, ABP56177.1, ABP56178.1
Mixed, incl. Cytochrome-c oxidase activity, and Ubiquinol-cytochrome-c reductase activity: ABP53565.1, ABP53799.1, ABP54594.1, ABP55726.1, ABP55727.1, ABP55728.1, ABP55729.1, ABP55733.1, ABP55734.1, ABP55949.1, ABP55950.1, ABP56696.1
Cytochrome-c oxidase activity, and Ubiquinol-cytochrome-c reductase activity: ABP54594.1, ABP55726.1, ABP55727.1, ABP55728.1, ABP55729.1, ABP55733.1, ABP55734.1
Antiporter activity, and NADH:ubiquinone oxidoreductase: ABP55661.1, ABP55662.1, ABP55663.1, ABP55664.1, ABP55665.1
Mixed, incl. Cytochrome complex, and Organic anion transport: ABP53298.1, ABP53299.1, ABP53300.1, ABP53301.1, ABP53302.1, ABP53303.1, ABP53304.1, ABP53305.1, ABP54786.1, ABP54787.1
Mixed, incl. Deoxyribonucleotide catabolic process, and Peptidase M48: ABP53301.1, ABP53302.1, ABP53303.1, ABP53304.1, ABP53305.1
